# Phagosome - Suncus etruscus (white-toothed pygmy shrew)
KEGG pathway setr04145
Organism: Suncus etruscus (white-toothed pygmy shrew) (Eukaryotes > Animals > Mammals > Eulipotyphla)
Projected from a reference pathway through KEGG orthologs, so not all of it need apply to this organism.
Class: Cellular Processes > Transport and catabolism

Phagocytosis is the process of taking in relatively large particles by a cell, and is a central mechanism in the tissue remodeling, inflammation, and defense against infectious agents. A phagosome is formed when the specific receptors on the phagocyte surface recognize ligands on the particle surface. After formation, nascent phagosomes progressively acquire digestive characteristics. This maturation of phagosomes involves regulated interaction with the other membrane organelles, including recycling endosomes, late endosomes and lysosomes. The fusion of phagosomes and lysosomes releases toxic products that kill most bacteria and degrade them into fragments. However, some bacteria have strategies to escape the bactericidal mechanisms associated with phagocytosis and survive within host phagocytes.

[Interactions and regulation (reference wiring, genes placed by orthology)]
- The complex of EEA1 + RAB5A/RAB5B/RAB5C binds 126001931 [PIK3C3]/126004512 [PIK3C3].
- The complex of DYNC1H1 group (DYNC1H1, DYNC2H1, DYNC1I2, DYNC1I1, DYNC1LI1, DYNC1LI2) + RAB7A/RAB7B + RILP binds the complex of TUBA4A group (TUBA4A, TUBAL3, TUBA8, 126001208 [TUBA], 126011245 [TUBA], 126013907 [TUBA], 126022108 [TUBA], 126022266 [TUBA], 126022533 [TUBA], 126033644 [TUBA], 126033730 [TUBA]) + TUBB2A group (TUBB2A, TUBB, TUBB6, TUBB1, TUBB4B, TUBB4A, 126028395 [TUBB]).
- TUBA4A group binds TUBB2A group.

[Genes]
- 126001931: phosphatidylinositol 3-kinase catalytic subunit type 3 [K00914; EC 2.7.1.137]
- 126004512: LOW QUALITY PROTEIN: phosphatidylinositol 3-kinase catalytic subunit type 3-like [K00914; EC 2.7.1.137]
- PIKFYVE (126020932): 1-phosphatidylinositol 3-phosphate 5-kinase isoform X1 [K00921; EC 2.7.1.150]
- PIK3CD (126011501): phosphatidylinositol 4,5-bisphosphate 3-kinase catalytic subunit delta isoform [K00922; EC 2.7.1.153]
- PIK3CB (126012035): phosphatidylinositol 4,5-bisphosphate 3-kinase catalytic subunit beta isoform [K00922; EC 2.7.1.153]
- PIK3CA (126012036): phosphatidylinositol 4,5-bisphosphate 3-kinase catalytic subunit alpha isoform [K00922; EC 2.7.1.153]
- ALPI (126001630): intestinal-type alkaline phosphatase [K01077; EC 3.1.3.1]
- ALPL (126006558): alkaline phosphatase, tissue-nonspecific isozyme [K01077; EC 3.1.3.1]
- CTSG (126001710): cathepsin G [K01319; EC 3.4.21.20]
- ELANE (126030031): LOW QUALITY PROTEIN: neutrophil elastase [K01327; EC 3.4.21.37]
- 126030032: neutrophil elastase-like [K01327; EC 3.4.21.37]
- PRTN3 (126030030): LOW QUALITY PROTEIN: myeloblastin [K01350; EC 3.4.21.76]
- CTSB (126005821): cathepsin B [K01363; EC 3.4.22.1]
- 126006740: procathepsin L-like [K01365; EC 3.4.22.15]
- CTSS (125997496): cathepsin S [K01368; EC 3.4.22.27]
- CTSK (125997497): cathepsin K [K01371; EC 3.4.22.38]
- CTSD (126019064): cathepsin D isoform X1 [K01379; EC 3.4.23.5]
- MMP8 (126016069): neutrophil collagenase [K01402; EC 3.4.24.34]
- MMP9 (126017313): matrix metalloproteinase-9 [K01403; EC 3.4.24.35]
- DNM1 (126009685): dynamin-1 isoform X1 [K01528; EC 3.6.5.5]
- DNM3 (126013371): dynamin-3 [K01528; EC 3.6.5.5]
- ATP6V1H (126020445): V-type proton ATPase subunit H isoform X1 [K02144]
- 126026055: V-type proton ATPase catalytic subunit A-like [K02145; EC 7.1.2.2]
- ATP6V1A (126026056): V-type proton ATPase catalytic subunit A [K02145; EC 7.1.2.2]
- ATP6V0D2 (126020644): V-type proton ATPase subunit d 2 [K02146]
- ATP6V0D1 (126027409): V-type proton ATPase subunit d 1 [K02146]
- ATP6V1B2 (126004537): V-type proton ATPase subunit B, brain isoform [K02147]
- ATP6V1B1 (126024627): V-type proton ATPase subunit B, kidney isoform [K02147]
- ATP6V1C1 (126009460): V-type proton ATPase subunit C 1 [K02148]
- ATP6V1C2 (126024077): V-type proton ATPase subunit C 2 isoform X1 [K02148]
- ATP6V1D (126004074): V-type proton ATPase subunit D [K02149]
- ATP6V1E1 (126022106): LOW QUALITY PROTEIN: V-type proton ATPase subunit E 1 [K02150]
- ATP6V1E2 (126023946): LOW QUALITY PROTEIN: V-type proton ATPase subunit E 2 [K02150]
- 126023947: V-type H+-transporting ATPase subunit E [K02150]
- 126024413: V-type H+-transporting ATPase subunit E [K02150]
- 126024517: V-type H+-transporting ATPase subunit E [K02150]
- ATP6V1F (126011994): V-type proton ATPase subunit F [K02151]
- ATP6V1G2 (125996512): V-type proton ATPase subunit G 2 [K02152]
- 125998705: V-type H+-transporting ATPase subunit G [K02152]
- 126001970: V-type H+-transporting ATPase subunit G [K02152]
- ATP6V1G3 (126003492): V-type proton ATPase subunit G 3 [K02152]
- 126004107: V-type H+-transporting ATPase subunit G [K02152]
- ATP6V1G1 (126009674): V-type proton ATPase subunit G 1 [K02152]
- 126018319: V-type H+-transporting ATPase subunit G [K02152]
- ATP6V0E2 (126003250): V-type proton ATPase subunit e 2 [K02153]
- ATP6V0E1 (126012265): V-type proton ATPase subunit e 1 [K02153]
- 126016349: V-type H+-transporting ATPase subunit e [K02153]
- 126030788: V-type H+-transporting ATPase subunit e [K02153]
- ATP6V0A2 (126002008): V-type proton ATPase 116 kDa subunit a 2 [K02154]
- ATP6V0A4 (126010813): LOW QUALITY PROTEIN: V-type proton ATPase 116 kDa subunit a 4 [K02154]
- ATP6V0A1 (126016718): V-type proton ATPase 116 kDa subunit a 1 isoform X1 [K02154]
- TCIRG1 (126019106): V-type proton ATPase 116 kDa subunit a 3 [K02154]
- ATP6V0C (126001298): V-type proton ATPase 16 kDa proteolipid subunit c [K02155]
- PIK3R1 (126001552): LOW QUALITY PROTEIN: phosphatidylinositol 3-kinase regulatory subunit alpha [K02649]
- PIK3R3 (126011086): phosphatidylinositol 3-kinase regulatory subunit gamma isoform X1 [K02649]
- PIK3R2 (126030200): phosphatidylinositol 3-kinase regulatory subunit beta [K02649]
- ATP6V0B (126011268): V-type proton ATPase 21 kDa proteolipid subunit c'' [K03661]
- ATP6AP1 (125999078): V-type proton ATPase subunit S1 [K03662]
- C3 (126031197): complement C3 [K03990]
- 125995016: mannose-binding protein C-like [K03991]
- 125995017: mannose-binding protein C-like [K03991]
- 126033725: mannose-binding protein A-like [K03991]
- CD14 (126028335): monocyte differentiation antigen CD14 [K04391]
- RAC1 (126030488): ras-related C3 botulinum toxin substrate 1 isoform X1 [K04392]
- DCTN1 (126023917): dynactin subunit 1 isoform X1 [K04648]
- THBS4 (125997828): thrombospondin-4 [K04659]
- THBS3 (126020790): thrombospondin-3 [K04659]
- THBS2 (126024712): thrombospondin-2 [K04659]
- COMP (126030342): cartilage oligomeric matrix protein [K04659]
- CFTR (126016360): cystic fibrosis transmembrane conductance regulator [K05031; EC 5.6.1.6]
- 126018780: neutrophil antibiotic peptide NP-3A-like [K05230]
- TLR1 (126032438): toll-like receptor 1 [K05398]
- TAP1 (125995809): antigen peptide transporter 1 [K05653; EC 7.4.2.14]
- TAP2 (125995680): antigen peptide transporter 2 [K05654; EC 7.4.2.14]
- ACTG1 (126013539): actin, cytoplasmic 2 [K05692]
- ACTB (126030444): actin, cytoplasmic 1 [K05692]
- ITGB1 (126013943): integrin beta-1 [K05719]
- SYK (126003376): tyrosine-protein kinase SYK isoform X1 [K05855; EC 2.7.10.2]
- 126022453: platelet glycoprotein 4 [K06259]
- 126022459: platelet glycoprotein 4-like [K06259]
- ITGAM (126030989): integrin alpha-M [K06461]
- 126013988: low affinity immunoglobulin gamma Fc region receptor III-A-like isoform X1 [K06463]
- ITGB2 (126025916): integrin beta-2 [K06464]
- ITGA2 (126001843): integrin alpha-2 [K06481]
- ITGA5 (126022672): integrin alpha-5 [K06484]
- ITGAV (126008895): integrin alpha-V [K06487]
- ITGB3 (126020271): integrin beta-3 [K06493]
- CD63 (126023027): CD63 antigen [K06497]
- FCGR1A (126011869): high affinity immunoglobulin gamma Fc receptor I [K06498]
- LAMP2 (125999519): lysosome-associated membrane glycoprotein 2 isoform X1 [K06528]
- LAMP1 (126016023): lysosome-associated membrane glycoprotein 1 [K06528]
- PLA2R1 (126008609): secretory phospholipase A2 receptor [K06560]
- MRC1 (126014208): LOW QUALITY PROTEIN: macrophage mannose receptor 1 [K06560]
- MRC2 (126020159): C-type mannose receptor 2 [K06560]
- 126030077: CD209 antigen-like protein C [K06563]
- 126031177: CD209 antigen-like protein C isoform X1 [K06563]
- ITGB5 (126026177): integrin beta-5 [K06588]
- 125995773: H-2 class I histocompatibility antigen, Q10 alpha chain-like [K06751]
- 125995779: patr class I histocompatibility antigen, B-2 alpha chain-like [K06751]
- 125995781: class I histocompatibility antigen, Gogo-C*0203 alpha chain-like [K06751]
- 125995790: HLA class I histocompatibility antigen, alpha chain G-like [K06751]
- 125995959: H-2 class I histocompatibility antigen, Q10 alpha chain-like [K06751]
- 125996242: class I histocompatibility antigen, Gogo-B*0103 alpha chain-like [K06751]
- 125996451: patr class I histocompatibility antigen, A-2 alpha chain-like isoform X1 [K06751]
- 125996455: class I histocompatibility antigen, Gogo-B*0103 alpha chain-like [K06751]
- 126016397: popy Class I histocompatibility antigen, A-1 alpha chain-like [K06751]
- 125995697: DLA class II histocompatibility antigen, DR-1 beta chain-like isoform X1 [K06752]
- 125995698: mamu class II histocompatibility antigen, DR alpha chain [K06752]
- 125995700: DLA class II histocompatibility antigen, DR-1 beta chain-like [K06752]
- 125995701: DLA class II histocompatibility antigen, DR-1 beta chain-like [K06752]
- 125995706: HLA class II histocompatibility antigen, DR beta 3 chain-like [K06752]
- 125995802: DLA class II histocompatibility antigen, DR-1 beta chain-like [K06752]
- 125995804: DLA class II histocompatibility antigen, DR-1 beta chain-like [K06752]
- 125995805: LOW QUALITY PROTEIN: H-2 class II histocompatibility antigen, E-S beta chain-like [K06752]
- 125995808: LOW QUALITY PROTEIN: boLa class II histocompatibility antigen, DQB*0101 beta chain-like [K06752]
- 125995810: HLA class II histocompatibility antigen, DM beta chain [K06752]
- 125995811: HLA class II histocompatibility antigen, DM alpha chain [K06752]
- 125995812: HLA class II histocompatibility antigen, DP alpha 1 chain-like [K06752]
- 125995813: HLA class II histocompatibility antigen, DP beta 1 chain-like [K06752]
- 126015875: immunoglobulin alpha-2 heavy chain-like [K06856]
- 126003830: protein transport protein Sec61 subunit gamma-like [K07342]
- 126006888: LOW QUALITY PROTEIN: protein transport protein Sec61 subunit gamma-like [K07342]
- 126013597: protein transport protein Sec61 subunit gamma-like [K07342]
- SEC61G (126013969): protein transport protein Sec61 subunit gamma [K07342]
- TUBA4A (126001165): tubulin alpha-4A chain [K07374]
- 126001208: tubulin alpha-1D chain [K07374]
- 126011245: tubulin alpha-1C chain-like [K07374]
- TUBAL3 (126013289): tubulin alpha chain-like 3 [K07374]
- 126013907: tubulin alpha-1C chain-like [K07374]
- 126022108: tubulin alpha-1C chain-like [K07374]
- 126022266: tubulin alpha-1B chain-like [K07374]
- 126022533: tubulin alpha-1B chain isoform X1 [K07374]
- TUBA8 (126022618): tubulin alpha-8 chain [K07374]
- 126033644: tubulin alpha-3 chain [K07374]
- 126033730: tubulin alpha-3 chain [K07374]
- TUBB2A (125996022): tubulin beta-2A chain isoform X1 [K07375]
- TUBB (125996434): tubulin beta chain [K07375]
- TUBB6 (126003785): tubulin beta-6 chain [K07375]
- TUBB1 (126013837): LOW QUALITY PROTEIN: tubulin beta-1 chain [K07375]
- TUBB4B (126020501): LOW QUALITY PROTEIN: tubulin beta-4B chain [K07375]
- 126028395: tubulin beta-3 chain [K07375]
- TUBB4A (126031154): tubulin beta-4A chain [K07375]
- RAC2 (126006381): ras-related C3 botulinum toxin substrate 2 [K07860]
- RAB27A (126009295): ras-related protein Rab-27A [K07885]
- RAB27B (126020655): ras-related protein Rab-27B [K07886]
- RAB5A (125997961): ras-related protein Rab-5A [K07887]
- RAB5B (126023030): ras-related protein Rab-5B [K07888]
- RAB5C (126019115): ras-related protein Rab-5C [K07889]
- RAB7A (125998267): ras-related protein Rab-7a [K07897; EC 3.6.5.2]
- RAB7B (126004559): ras-related protein Rab-7b [K07898]
- 126027775: cytochrome b-245 light chain [K08009]
- NCF2 (126014267): neutrophil cytosol factor 2 [K08010]
- NCF1 (126031245): neutrophil cytosol factor 1 [K08011]
- NCF4 (126006288): neutrophil cytosol factor 4 [K08012]
- CANX (126015645): calnexin isoform X1 [K08054]
- CALR (126030251): calreticulin [K08057]
- PIK3R4 (125998220): phosphoinositide 3-kinase regulatory subunit 4 isoform X1 [K08333; EC 2.7.11.1]
- BECN2 (126014252): LOW QUALITY PROTEIN: beclin-2 [K08334]
- BECN1 (126017825): beclin-1 [K08334]
- ATG12 (126006116): ubiquitin-like protein ATG12 isoform X1 [K08336]
- ATG7 (125998043): ubiquitin-like modifier-activating enzyme ATG7 [K08337]
- ATG5 (126005900): autophagy protein 5 isoform X1 [K08339]
- GABARAP (125998017): gamma-aminobutyric acid receptor-associated protein [K08341]
- GABARAPL1 (126022272): gamma-aminobutyric acid receptor-associated protein-like 1 [K08341]
- GABARAPL2 (126027464): gamma-aminobutyric acid receptor-associated protein-like 2 [K08341]
- EMCN (126027540): LOW QUALITY PROTEIN: endomucin [K08341]
- ATG4A (125999522): cysteine protease ATG4A [K08342; EC 3.4.22.-]
- ATG4B (126009103): cysteine protease ATG4B [K08342; EC 3.4.22.-]
- ATG4C (126010811): cysteine protease ATG4C [K08342; EC 3.4.22.-]
- ATG4D (126030272): cysteine protease ATG4D [K08342; EC 3.4.22.-]
- ATG3 (126026079): ubiquitin-like-conjugating enzyme ATG3 [K08343]
- STX7 (126024755): syntaxin-7 isoform X1 [K08488]
- STX18 (126032093): syntaxin-18 [K08492]
- SNAP23 (126020097): synaptosomal-associated protein 23 [K08508]
- VAMP7 (125998650): vesicle-associated membrane protein 7 isoform X1 [K08515]
- 126032203: uncharacterized protein LOC126032203 [K08515]
- SEC22B (125997511): vesicle-trafficking protein SEC22b [K08517]
- OLR1 (126022271): oxidized low-density lipoprotein receptor 1 isoform X1 [K08763]
- SEC61B (126003897): protein transport protein Sec61 subunit beta [K09481]
- COLEC12 (126003708): collectin-12 [K10062]
- COLEC11 (126024454): collectin-11 isoform X1 [K10066]
- 126033762: pulmonary surfactant-associated protein A-like [K10067]
- SFTPD (126033383): pulmonary surfactant-associated protein D [K10068]
- CLEC7A (126022059): C-type lectin domain family 7 member A [K10074]
- M6PR (126006612): cation-dependent mannose-6-phosphate receptor [K10089]
- TLR2 (126003414): toll-like receptor 2 [K10159]
- TLR4 (126009607): LOW QUALITY PROTEIN: toll-like receptor 4 [K10160]
- TLR6 (126032114): toll-like receptor 6 [K10169]
- DYNC1H1 (126003628): cytoplasmic dynein 1 heavy chain 1 [K10413]
- DYNC2H1 (126016074): LOW QUALITY PROTEIN: cytoplasmic dynein 2 heavy chain 1 [K10414]
- DYNC1I2 (126009061): cytoplasmic dynein 1 intermediate chain 2 isoform X1 [K10415]
- DYNC1I1 (126024762): LOW QUALITY PROTEIN: cytoplasmic dynein 1 intermediate chain 1 [K10415]
- DYNC1LI1 (125998136): cytoplasmic dynein 1 light intermediate chain 1 isoform X1 [K10416]
- DYNC1LI2 (126027387): cytoplasmic dynein 1 light intermediate chain 2 isoform X1 [K10416]
- DYNC2LI1 (126023877): cytoplasmic dynein 2 light intermediate chain 1 isoform X1 [K10417]
- DYNLL2 (126007636): dynein light chain LC8-type [K10418]
- 126015744: dynein light chain LC8-type [K10418]
- DYNLRB1 (126017492): dynein light chain roadblock-type 1 [K10419]
- DYNLRB2 (126027287): dynein light chain roadblock-type 2 [K10419]
- DYNLT1 (125996513): dynein light chain Tctex-type 1/3 [K10420]
- DYNLT3 (125999136): dynein light chain Tctex-type 1/3 [K10420]
- DCTN2 (126022229): dynactin subunit 2 [K10424]
- DCTN3 (126009563): dynactin subunit 3 [K10425]
- DCTN4 (126006430): dynactin subunit 4 isoform X1 [K10426]
- DCTN5 (126030955): dynactin subunit 5 [K10427]
- DCTN6 (126023843): LOW QUALITY PROTEIN: dynactin subunit 6 [K10428]
- MAP1LC3A (126017478): microtubule-associated proteins 1A\/1B light chain 3A [K10435]
- MAP1LC3B (126027790): microtubule-associated proteins 1A\/1B light chain 3B [K10435]
- 126006222: myeloperoxidase-like [K10789; EC 1.11.2.2]
- SEC61A1 (125998247): protein transport protein Sec61 subunit alpha [K10956]
- SEC61A2 (126013878): protein transport protein Sec61 subunit alpha [K10956]
- ANPEP (126022928): aminopeptidase N [K11140; EC 3.4.11.2]
- HGS (126013132): hepatocyte growth factor-regulated tyrosine kinase substrate [K12182]
- EEA1 (126021921): early endosome antigen 1 [K12478]
- 126013464: low affinity immunoglobulin gamma Fc region receptor II-like [K12560]
- NOS1 (126030681): nitric oxide synthase, brain [K13240; EC 1.14.13.39]
- STX4 (126030926): syntaxin-4 [K13502]
- VAMP2 (125998005): vesicle-associated membrane protein 2 [K13504]
- VAMP3 (126011583): vesicle-associated membrane protein 3 [K13505]
- STX12 (126011249): syntaxin-12 [K13813]
- CORO1A (126029524): coronin-1A [K13882]
- RILP (126020966): rab-interacting lysosomal protein [K13883]
- MARCO (126008869): macrophage receptor MARCO [K13884]
- SCARB1 (126002021): scavenger receptor class B member 1 isoform X1 [K13885]
- 126021901: lysozyme C-like [K13915; EC 3.2.1.17]
- 126021904: lysozyme C-like [K13915; EC 3.2.1.17]
- 126021909: lysozyme C-like [K13915; EC 3.2.1.17]
- ALB (126032268): albumin [K16141]
- ACTR1A (125994778): alpha-centractin [K16575]
- ACTR1B (126024474): beta-centractin [K16575]
- ACTR10 (126004035): actin-related protein 10 [K16576]
- THBS1 (126024782): thrombospondin-1 [K16857]
- LTF (126014037): lactotransferrin [K17283; EC 3.4.21.-]
- ATG16L1 (126002073): autophagy-related protein 16-1 isoform X1 [K17890]
- RUBCN (126026176): run domain Beclin-1-interacting and cysteine-rich domain-containing protein [K19330]
- RABGEF1 (126031230): rab5 GDP\/GTP exchange factor isoform X1 [K20131]
- OSBPL1A (126003688): oxysterol-binding protein-related protein 1 isoform X1 [K20174]
- OSBPL2 (126014442): oxysterol-binding protein-related protein 2 [K20174]
- VPS11 (126015590): vacuolar protein sorting-associated protein 11 homolog [K20179]
- VPS16 (126017285): vacuolar protein sorting-associated protein 16 homolog isoform X1 [K20180]
- VPS18 (126020001): vacuolar protein sorting-associated protein 18 homolog isoform X1 [K20181]
- VPS33A (126000538): vacuolar protein sorting-associated protein 33A [K20182]
- VPS39 (126020061): vam6\/Vps39-like protein [K20183]
- VPS41 (126020290): vacuolar protein sorting-associated protein 41 homolog [K20184]
- MON1A (126014123): LOW QUALITY PROTEIN: vacuolar fusion protein MON1 homolog A [K20195]
- MON1B (126027274): vacuolar fusion protein MON1 homolog B [K20195]
- ATG16L2 (126018148): protein Atg16l2 [K20868]
- LCN2 (126009413): lipocalin 2 [K21129]
- UVRAG (126018144): UV radiation resistance-associated gene protein [K21249]
- CYBB (125999138): cytochrome b-245 heavy chain [K21421; EC 1.-.-.-]
- HVCN1 (126031089): voltage-gated hydrogen channel 1 isoform X1 [K22644]
- DNM2 (126030283): dynamin-2 isoform X1 [K23484; EC 3.6.5.5]
- AZU1 (126030029): azurocidin [K24665]
- 126011882: T-cell immunoglobulin and mucin domain-containing protein 4 [K26936]
- CCZ1B (126029969): LOW QUALITY PROTEIN: vacuolar fusion protein CCZ1 homolog B [K27045]
- GAPVD1 (126009596): GTPase-activating protein and VPS9 domain-containing protein 1 isoform X1 [K27566]
